Chromatin organisation > post-translational histone modification > histone lysine methylation > AOD group histone demethylase activities > lysine-specific demethylase (LDL3)
Gossypium hirsutum, MapMan bin assignment (PLAZA 5.0)

Identifier: 12.3.3.7.2
Parent bin: Chromatin organisation > post-translational histone modification > histone lysine methylation > AOD group histone demethylase activities

Genes assigned to this bin (4):
Gohir.A03G080700 Gohir.A05G373900 Gohir.D02G097300 Gohir.D04G041600
